Cell cycle organisation > cell cycle control > cyclin-dependent regulation > cyclin activities > cyclin (CYCJ)
Trifolium pratense, MapMan bin assignment (PLAZA 5.0)

Identifier: 13.1.1.1.6
Parent bin: Cell cycle organisation > cell cycle control > cyclin-dependent regulation > cyclin activities

Genes assigned to this bin (1):
- TPR.G35527
